Polypeptide chain elongation in Kocuria turfanensis

Class: Protein biosynthesis. Proteins placed by automatic annotation (unreviewed entries).

Other members. Genes: efp (KTU01_16060, A0A512ICQ6)
